Transferases: transferring aldehyde or ketonic groups (EC 2.2) in the metabolic network seed_Seed160488_1 of Pseudomonas putida (strain ATCC 47054 / DSM 6125 / CFBP 8728 / NCIMB 11950 / KT2440)

- 2-succinyl-5-enolpyruvyl-6-hydroxy-3-cyclohexene-1-carboxylate synthase (rxn11702): 2-oxoglutarate + H(+) + isochorismate => CO2 + 5-enolpyruvoyl-6-hydroxy-2-succinyl-cyclohex-3-ene-1-carboxylate [cytoplasm]. EC 2.2.1.9
- (S)-2-Aceto-2-hydroxybutanoate pyruvate-lyase (carboxylating) (rxn03194): 2-oxobutanoate + 2-(1-hydroxyethyl)thiamine diphosphate <=> thiamine diphosphate + (S)-2-ethyl-2-hydroxy-3-oxobutanoate [cytoplasm]. Genes: peg.4618 and peg.4619. EC 2.2.1.6
- Sedoheptulose-7-phosphate:D-glyceraldehyde-3-phosphate glycolaldehyde transferase (rxn01200): alpha-D-ribofuranose 5-phosphate + D-xylulose 5-phosphate <=> D-glyceraldehyde 3-phosphate + 2 H(+) + D-sedoheptulose 7-phosphate [cytoplasm]. Genes: peg.4898. EC 2.2.1.1
- 2-Acetolactate pyruvate-lyase (carboxylating) (rxn02185): (2S)-2-acetolactate + thiamine diphosphate <=> 2-(1-hydroxyethyl)thiamine diphosphate + pyruvate [cytoplasm]. Genes: peg.4618 and peg.4619. EC 2.2.1.6
- D-Fructose 6-phosphate:D-glyceraldehyde-3-phosphate glycolaldehyde transferase (rxn00785): beta-D-fructose 6-phosphate + D-glyceraldehyde 3-phosphate <=> D-xylulose 5-phosphate + D-erythrose 4-phosphate [cytoplasm]. Genes: peg.4898. EC 2.2.1.1
- sedoheptulose-7-phosphate:D-glyceraldehyde-3-phosphate glyceronetransferase (rxn01333): beta-D-fructose 6-phosphate + D-erythrose 4-phosphate <=> D-glyceraldehyde 3-phosphate + D-sedoheptulose 7-phosphate [cytoplasm]. Genes: peg.2147. EC 2.2.1.2
- 1-Deoxy-D-xylulose-5-phosphate pyruvate-lyase (carboxylating) (rxn03909): D-glyceraldehyde 3-phosphate + H(+) + pyruvate => CO2 + 1-deoxy-D-xylulose 5-phosphate [cytoplasm]. Genes: peg.520. EC 2.2.1.7
